EMBL GEMs Campylobacter helveticus ATCC 51209: Glycolysis / Gluconeogenesis
Organism: Campylobacter helveticus ATCC 51209
11 reactions and 10 genes.
The model file names no subsystems; reactions are grouped by the subsystem or pathway that their identifiers have in BiGG, VMH, KEGG or MetaCyc, so a group may be only a fragment of its pathway.

reaction | equation | compartment | EC | gene rule | PMID
ALCD2y: Alcohol dehydrogenase (ethanol, NADP) | Ethanol + NADP+ <=> Acetaldehyde + H+ + NADPH | cytosol | 1.1.1.1, 1.1.1.184, 1.1.1.2 | CHELV3228_RS08660 [WP_082200604_1] | -
ENO: Enolase | D-Glycerate 2-phosphate <=> H2O + Phosphoenolpyruvate | cytosol | 4.2.1.11 | eno [WP_082199043_1] | -
PYK: Pyruvate kinase | ADP + H+ + Phosphoenolpyruvate => ATP + Pyruvate | cytosol | 2.7.1.40 | pyk [WP_082199600_1] | -
FBA: Fructose-bisphosphate aldolase | D-Fructose 1,6-bisphosphate <=> Dihydroxyacetone phosphate + Glyceraldehyde 3-phosphate | cytosol | 4.1.2.13 | fbaA [WP_082200490_1] | -
TPI: Triose-phosphate isomerase | Dihydroxyacetone phosphate <=> Glyceraldehyde 3-phosphate | cytosol | 5.3.1.1 | CHELV3228_RS00835 [WP_082199106_1] | -
GAPD: Glyceraldehyde-3-phosphate dehydrogenase | Glyceraldehyde 3-phosphate + NAD+ + Phosphate <=> 3-Phospho-D-glyceroyl phosphate + H+ + NADH | cytosol | 1.2.1.59 | gap [WP_082199104_1] | -
GAPDi_nadp: Glyceraldehyde-3-phosphate dehydrogenase (NAD(P)+) (phosphorylating) | 3-Phospho-D-glyceroyl phosphate + H+ + NADPH => Glyceraldehyde 3-phosphate + NADP+ + Phosphate | cytosol | 1.2.1.59 | gap [WP_082199104_1] | -
PGK: Phosphoglycerate kinase | 3-Phospho-D-glycerate + ATP <=> 3-Phospho-D-glyceroyl phosphate + ADP | cytosol | 2.7.2.3 | CHELV3228_RS00830 [WP_082199105_1] | -
FBP: Fructose-bisphosphatase | D-Fructose 1,6-bisphosphate + H2O => D-Fructose 6-phosphate + Phosphate | cytosol | 3.1.3.11 | CHELV3228_RS04705 [WP_082199763_1] | -
PGI: Glucose-6-phosphate isomerase | D-Glucose 6-phosphate <=> D-Fructose 6-phosphate | cytosol | 5.3.1.9 | CHELV3228_RS09245 [WP_082200703_1] | -
PGM: Phosphoglycerate mutase | D-Glycerate 2-phosphate <=> 3-Phospho-D-glycerate | cytosol | 5.4.2.12 | gpmI [WP_082200176_1] | -